Arginine biosynthesis in Mammaliicoccus sciuri FDAARGOS 285

Genome GCF_002209165.2 (Bacilli); 11 of 12 orthologous groups present.

- ArgJ, Glutamate N-acetyltransferase (ornithine transacetylase) (COG1364; EC 2.3.1.1;EC 2.3.1.35): CEP64_RS18045 (WP_088592267.1, 412 aa)
- ArgB, N-acetylglutamate kinase (COG0548; EC 2.7.2.8): CEP64_RS18050 (WP_048539835.1, 253 aa)
- ArgC, N-acetyl-gamma-glutamylphosphate reductase (COG0002; EC 1.2.1.38): CEP64_RS18040 (WP_078355957.1, 344 aa)
- ArgD, Acetylornithine aminotransferase (COG0160; EC 2.6.1.11): CEP64_RS25020 (WP_084755333.1, 428 aa)
- ArgD, Acetylornithine aminotransferase (COG4992; EC 2.6.1.11;EC 2.6.1.17): CEP64_RS22950 (WP_049319830.1, 396 aa), CEP64_RS26170 (WP_078354877.1, 401 aa)
- ArgE, Acetylornithine deacetylase (COG0624; EC 3.5.1.16): CEP64_RS18545 (WP_058592012.1, 472 aa), CEP64_RS27245 (WP_088592748.1, 415 aa), CEP64_RS27255 (WP_088592684.1, 410 aa), CEP64_RS27355 (WP_078355348.1, 383 aa)
- CarA, Carbamoylphosphate synthase small subunit (COG0505; EC 6.3.5.5): CEP64_RS21610 (WP_048542463.1, 366 aa)
- CarB, Carbamoylphosphate synthase large subunit (COG0458; EC 6.3.5.5): CEP64_RS21605 (WP_084754776.1, 1057 aa)
- ArgF, Ornithine carbamoyltransferase (COG0078; EC 2.1.3.3): CEP64_RS15420 (WP_058592538.1, 333 aa)
- ArgG, Argininosuccinate synthase (COG0137; EC 6.3.4.5): CEP64_RS22935 (WP_058591477.1, 400 aa)
- ArgH, Argininosuccinate lyase (COG0165; EC 4.3.2.1): CEP64_RS22940 (WP_058591478.1, 457 aa)
Not found in this genome: ArgA (COG1246)
